Pathway: Phenylalanine metabolism - Cupriavidus necator N-1
KEGG pathway cnc00360
Organism: Cupriavidus necator N-1 (Prokaryotes > Bacteria > Betaproteobacteria > Cupriavidus)
Genes are placed on KEGG's reference pathway by orthology. The organism may not use every step.
Class: Metabolism > Amino acid metabolism

Trans-cinnamate degradation, trans-cinnamate => acetyl-CoA (module M00545, complete in this genome)
(1) trans-Cinnamate => cis-3-(3-Carboxyethenyl)-3,5-cyclohexadiene-1,2-diol. trans-Cinnamate + Oxygen + NADH + H+ <=> cis-3-(3-Carboxyethenyl)-3,5-cyclohexadiene-1,2-diol + NAD+ (R06783, EC 1.14.12.19). Catalysed by 3-phenylpropionate/trans-cinnamate dioxygenase ferredoxin reductase component: bedA (CNE_1c17570), CNE_1c16380, thcD (CNE_BB1p12720), hcaD (CNE_2c07500); 3-phenylpropionate/trans-cinnamate dioxygenase ferredoxin component: CNE_2c07510, sufR (CNE_2c15200).
(2) cis-3-(3-Carboxyethenyl)-3,5-cyclohexadiene-1,2-diol => trans-2,3-Dihydroxycinnamate. Reaction R06785. No gene is listed for this step.
(3) From the substrate of step 1: trans-Cinnamate => trans-3-Hydroxycinnamate. Reaction R06781. No gene is listed for this step.
(4) trans-3-Hydroxycinnamate => trans-2,3-Dihydroxycinnamate. trans-3-Hydroxycinnamate + Oxygen + NADH + H+ <=> trans-2,3-Dihydroxycinnamate + H2O + NAD+ (R06787, EC 1.14.13.127). Catalysed by 3-(3-hydroxy-phenyl)propionate hydroxylase: mhpA1 (CNE_2c15470), mhpA2 (CNE_2c24670), mhpA (CNE_BB1p14220).
(5) trans-2,3-Dihydroxycinnamate => 2-Hydroxy-6-ketononatrienedioate. trans-2,3-Dihydroxycinnamate + Oxygen <=> 2-Hydroxy-6-ketononatrienedioate (R06788, EC 1.13.11.16). Catalysed by 2,3-dihydroxyphenylpropionate 1,2-dioxygenase: mhpB (CNE_1c17850).
(6) 2-Hydroxy-6-ketononatrienedioate => 2-Hydroxy-2,4-pentadienoate. 2-Hydroxy-6-ketononatrienedioate + H2O <=> 2-Hydroxy-2,4-pentadienoate + Fumarate (R06789, EC 3.7.1.14). Catalysed by 2-hydroxy-6-oxonona-2,4-dienedioate hydrolase: mhpC (CNE_1c17890).
(7) 2-Hydroxy-2,4-pentadienoate => 4-Hydroxy-2-oxopentanoate. 2-Hydroxy-2,4-pentadienoate + H2O <=> 4-Hydroxy-2-oxopentanoate (R02601, EC 4.2.1.80). Catalysed by 2-keto-4-pentenoate hydratase: mhpD2 (CNE_1c17860), CNE_2c11350.
(8) 4-Hydroxy-2-oxopentanoate => Acetaldehyde. Acetaldehyde + Pyruvate <=> 4-Hydroxy-2-oxopentanoate (R00750, EC 4.1.3.39). Catalysed by 4-hydroxy 2-oxovalerate aldolase: CNE_1c17880, mhpE (CNE_2c04980), CNE_BB1p11950, CNE_BB1p13240.
(9) Acetaldehyde <=> Acetyl-CoA. Acetaldehyde + CoA + NAD+ <=> Acetyl-CoA + NADH + H+ (R00228, EC 1.2.1.10). Catalysed by acetaldehyde dehydrogenase: CNE_1c17870, mhpF (CNE_2c04970), mhpF1 (CNE_BB1p11960), mhpF2 (CNE_BB1p13250).

Phenylacetate degradation, phenylaxetate => acetyl-CoA/succinyl-CoA (module M00878, partly present)
(1) Phenylacetic acid => Phenylacetyl-CoA. ATP + Phenylacetic acid + CoA <=> AMP + Diphosphate + Phenylacetyl-CoA (R02539, EC 6.2.1.30). Catalysed by phenylacetate-CoA ligase: paaK (CNE_1c32500), paaK1 (CNE_2c13160).
(2) Phenylacetyl-CoA => 2-(1,2-Epoxy-1,2-dihydrophenyl)acetyl-CoA. Phenylacetyl-CoA + Oxygen + NADPH + H+ <=> 2-(1,2-Epoxy-1,2-dihydrophenyl)acetyl-CoA + H2O + NADP+ (R09838, EC 1.14.13.149). Catalysed by ring-1,2-phenylacetyl-CoA epoxidase subunit PaaA: paaA (CNE_1c34670), paaA (CNE_2c13220); ring-1,2-phenylacetyl-CoA epoxidase subunit PaaB: paaB (CNE_1c34680), paaB (CNE_2c13210); ring-1,2-phenylacetyl-CoA epoxidase subunit PaaC: paaC (CNE_1c34690), paaC (CNE_2c13200); ring-1,2-phenylacetyl-CoA epoxidase subunit PaaD: paaD (CNE_1c34700), paaD (CNE_2c13190); ring-1,2-phenylacetyl-CoA epoxidase subunit PaaE: paaE (CNE_1c34710), paaE (CNE_2c13180).
(3) 2-(1,2-Epoxy-1,2-dihydrophenyl)acetyl-CoA <=> 2-Oxepin-2(3H)-ylideneacetyl-CoA (R09837, EC 5.3.3.18). Catalysed by 2-(1,2-epoxy-1,2-dihydrophenyl)acetyl-CoA isomerase: paaG3 (CNE_1c32480), paaG4 (CNE_1c35420), fadB (CNE_BB1p05290), CNE_BB1p03790, paaG2 (CNE_BB1p03890), CNE_1c21630, crt1 (CNE_2c06510).
(4) 2-Oxepin-2(3H)-ylideneacetyl-CoA => 3-Oxo-5,6-dehydrosuberyl-CoA semialdehyde. Reaction R09836. No gene is listed for this step.
(5) 3-Oxo-5,6-dehydrosuberyl-CoA semialdehyde => 3-Oxo-5,6-dehydrosuberyl-CoA. Reaction R09820. No gene is listed for this step.
(6) 3-Oxo-5,6-dehydrosuberyl-CoA => 5-Carboxy-2-pentenoyl-CoA. 3-Oxo-5,6-dehydrosuberyl-CoA + CoA <=> 5-Carboxy-2-pentenoyl-CoA + Acetyl-CoA (R09839, EC 2.3.1.223). Catalysed by 2-(1,2-epoxy-1,2-dihydrophenyl)acetyl-CoA isomerase: paaG3, paaG4, fadB, CNE_BB1p03790, paaG2, CNE_1c21630, crt1.
(7) 5-Carboxy-2-pentenoyl-CoA => (3S)-3-Hydroxyadipyl-CoA. 5-Carboxy-2-pentenoyl-CoA + H2O <=> (3S)-3-Hydroxyadipyl-CoA (R06942, EC 4.2.1.17). Catalysed by enoyl-CoA hydratase: fadB2 (CNE_1c32440).
(8) (3S)-3-Hydroxyadipyl-CoA => 3-Oxoadipyl-CoA. (3S)-3-Hydroxyadipyl-CoA + NAD+ <=> 3-Oxoadipyl-CoA + NADH + H+ (R06941, EC 1.1.1.157). Catalysed by 3-hydroxybutyryl-CoA dehydrogenase: paaH1 (CNE_1c02920), paaH2 (CNE_1c10460), paaH (CNE_2c16450).
(9) 3-Oxoadipyl-CoA => Succinyl-CoA. Reaction R00829. No gene is listed for this step.

Further reactions
  3-(2,3-Dihydroxyphenyl)propanoate => 2-Hydroxy-6-oxonona-2,4-diene-1,9-dioate. 3-(2,3-Dihydroxyphenyl)propanoate + Oxygen <=> 2-Hydroxy-6-oxonona-2,4-diene-1,9-dioate (R04376, EC 1.13.11.16). Catalysed by 2,3-dihydroxyphenylpropionate 1,2-dioxygenase: mhpB.
  2-Hydroxy-6-oxonona-2,4-diene-1,9-dioate => Succinate + 2-Hydroxy-2,4-pentadienoate. 2-Hydroxy-2,4-pentadienoate + Succinate <=> 2-Hydroxy-6-oxonona-2,4-diene-1,9-dioate + H2O (R02603, EC 3.7.1.14). Catalysed by 2-hydroxy-6-oxonona-2,4-dienedioate hydrolase: mhpC.
  3-(3-Hydroxyphenyl)propanoic acid => 3-(2,3-Dihydroxyphenyl)propanoate. 3-(3-Hydroxyphenyl)propanoic acid + Oxygen + NADH + H+ <=> 3-(2,3-Dihydroxyphenyl)propanoate + H2O + NAD+ (R06786, EC 1.14.13.127). Catalysed by 3-(3-hydroxy-phenyl)propionate hydroxylase: mhpA1, mhpA2, mhpA.
  Phenylpropanoate => cis-3-(Carboxy-ethyl)-3,5-cyclo-hexadiene-1,2-diol. Phenylpropanoate + Oxygen + NADH + H+ <=> cis-3-(Carboxy-ethyl)-3,5-cyclo-hexadiene-1,2-diol + NAD+ (R06782, EC 1.14.12.19). Catalysed by 3-phenylpropionate/trans-cinnamate dioxygenase ferredoxin reductase component: bedA, CNE_1c16380, thcD, hcaD; 3-phenylpropionate/trans-cinnamate dioxygenase ferredoxin component: CNE_2c07510, sufR.
  Phenylacetyl-CoA => Phenylacetic acid. Phenylacetyl-CoA + H2O <=> Phenylacetic acid + CoA (R09840, EC 3.1.2.-). Catalysed by acyl-CoA thioesterase: paaI2 (CNE_1c32490).
  Phenyllactate <=> Phenylpyruvate. Phenyllactate + NAD+ <=> Phenylpyruvate + NADH + H+ (R01370, EC 1.1.1.237). Catalysed by hydroxycarboxylate dehydrogenase B: CNE_2c09100.
  Phenylpyruvate <=> L-Phenylalanine. L-Phenylalanine + 2-Oxoglutarate <=> Phenylpyruvate + L-Glutamate (R00694, EC 2.6.1.1, 2.6.1.57, 2.6.1.9). Catalysed by aspartate aminotransferase: aatB (CNE_BB1p10300), aatA1 (CNE_BB1p00650), aatA2 (CNE_BB1p09670); histidinol-phosphate aminotransferase: hisC1 (CNE_1c08050), hisC2 (CNE_1c33560); aromatic-amino-acid transaminase: tyrB (CNE_1c10930), tyrB (CNE_2c10400).
  D-Phenylalanine => Phenylpyruvate. D-Phenylalanine + H2O + Quinone <=> Phenylpyruvate + Ammonia + Hydroquinone (R01374, EC 1.4.5.1). Catalysed by D-amino-acid dehydrogenase: dadA2 (CNE_1c08300), dadA1 (CNE_1c07800), dadA3 (CNE_1c15300), dadA1 (CNE_2c04540), dadA2 (CNE_BB1p06430).
  Phenylpyruvate => 2-Hydroxyphenylacetate. Phenylpyruvate + Oxygen <=> 2-Hydroxyphenylacetate + CO2 (R01372, EC 1.13.11.27). Catalysed by 4-hydroxyphenylpyruvate dioxygenase: hpd (CNE_2c10420), CNE_2c18250.
  D-Phenylalanine <=> Phenylpyruvate. D-Phenylalanine + 2-Oxoglutarate <=> Phenylpyruvate + D-Glutamate (R01582, EC 2.6.1.21). Catalysed by D-alanine transaminase: dat (CNE_1c24060).
  2-Phenylacetamide => Phenylacetic acid. 2-Phenylacetamide + H2O <=> Phenylacetic acid + Ammonia (R02540, EC 3.5.1.4). Catalysed by amidase: amiD (CNE_1c17770), CNE_2c22730, gatA2 (CNE_1c15050), bam (CNE_1c33050), nylA (CNE_2c03660), bam (CNE_2c18300), gatA (CNE_BB2p03530), CNE_1c16790, gatA2 (CNE_2c11330).
  L-Phenylalanine => 2-Phenylacetamide. L-Phenylalanine + Oxygen <=> 2-Phenylacetamide + CO2 (R00698, EC 1.11.1.21). Catalysed by catalase-peroxidase: katG (CNE_1c26670).
  L-Phenylalanine => L-Tyrosine. Tetrahydrobiopterin + L-Phenylalanine + Oxygen <=> Dihydrobiopterin + L-Tyrosine + H2O (R01795, EC 1.14.16.1). Catalysed by phenylalanine-4-hydroxylase: phhA (CNE_1c36300).
  Phenyllactate <=> Phenylpyruvate. Phenyllactate + NADP+ <=> Phenylpyruvate + NADPH + H+ (R01371, EC 1.1.1.237). Catalysed by hydroxycarboxylate dehydrogenase B: CNE_2c09100.
  Phenylethyl alcohol <=> Phenylacetaldehyde. Phenylethyl alcohol + NAD+ <=> Phenylacetaldehyde + NADH + H+ (R02611, EC 1.1.1.90). Catalysed by aryl-alcohol dehydrogenase: xylB1 (CNE_BB1p08740), xylB2 (CNE_BB1p09200).

Modules complete in this genome
  Trans-cinnamate degradation, trans-cinnamate => acetyl-CoA (M00545)
